# Efferocytosis - Delftia sp. Cs1-4
KEGG pathway del04148
Organism: Delftia sp. Cs1-4 (Prokaryotes > Bacteria > Betaproteobacteria > Delftia)
Derived from the reference map by orthology, which does not show that the pathway is active here.
Class: Cellular Processes > Transport and catabolism

Genes
- DelCs14_5850: arginase [K01476; EC 3.5.3.1]
- DelCs14_1107: ubiquinol-cytochrome c reductase, iron-sulfur subunit [K00411; EC 7.1.1.8]
